A KEGG organism pathway
Organism: Candidatus Mycobacterium wuenschmannii (Prokaryotes > Bacteria > Actinomycetota > Mycobacterium)
Genes are placed on KEGG's reference pathway by orthology. The organism may not use every step.

## Reaction sequence 1
(1) 3-Phospho-D-glycerate => 3-Phosphonooxypyruvate. 3-Phospho-D-glycerate + NAD+ <=> 3-Phosphonooxypyruvate + NADH + H+ (R01513, EC 1.1.1.95). Catalysed by D-3-phosphoglycerate dehydrogenase / 2-oxoglutarate reductase: serA (PT015_01480), PT015_09790, PT015_22570.
(2) 3-Phosphonooxypyruvate => O-Phospho-L-serine. O-Phospho-L-serine + 2-Oxoglutarate <=> 3-Phosphonooxypyruvate + L-Glutamate (R04173, EC 2.6.1.52). Catalysed by phosphoserine aminotransferase: serC (PT015_13620).
(3) O-Phospho-L-serine => L-Serine. O-Phospho-L-serine + H2O <=> L-Serine + Orthophosphate (R00582, EC 3.1.3.3). Catalysed by phosphoserine phosphatase: serB (PT015_00985).

## Reaction sequence 2
(1) 5-Amino-6-(1-D-ribitylamino)uracil => 5-Amino-5-(4-hydroxybenzyl)-6-(D-ribitylimino)-5,6-dihydrouracil. 5-Amino-6-(1-D-ribitylamino)uracil + L-Tyrosine + S-Adenosyl-L-methionine <=> 5-Amino-5-(4-hydroxybenzyl)-6-(D-ribitylimino)-5,6-dihydrouracil + Iminoglycine + L-Methionine + 5'-Deoxyadenosine (R12161, EC 2.5.1.147). Catalysed by FO synthase: PT015_11255.
(2) 5-Amino-5-(4-hydroxybenzyl)-6-(D-ribitylimino)-5,6-dihydrouracil => 7,8-Didemethyl-8-hydroxy-5-deazariboflavin. 5-Amino-5-(4-hydroxybenzyl)-6-(D-ribitylimino)-5,6-dihydrouracil + S-Adenosyl-L-methionine <=> 7,8-Didemethyl-8-hydroxy-5-deazariboflavin + Ammonia + L-Methionine + 5'-Deoxyadenosine (R12162, EC 4.3.1.32). Catalysed by FO synthase: PT015_11255.
(3) New starting compound: (2S)-2-Phospholactate => (2S)-Lactyl-2-diphospho-5'-guanosine. (2S)-2-Phospholactate + GTP <=> (2S)-Lactyl-2-diphospho-5'-guanosine + Diphosphate (R09397, EC 2.7.7.68). Catalysed by 2-phospho-L-lactate/phosphoenolpyruvate guanylyltransferase: cofC (PT015_01545).
(4) (2S)-Lactyl-2-diphospho-5'-guanosine + 7,8-Didemethyl-8-hydroxy-5-deazariboflavin => Coenzyme F420-0. 7,8-Didemethyl-8-hydroxy-5-deazariboflavin + (2S)-Lactyl-2-diphospho-5'-guanosine <=> Coenzyme F420-0 + GMP (R09398, EC 2.7.8.28). Catalysed by LPPG:FO 2-phospho-L-lactate transferase: cofD (PT015_23830).
(5) Coenzyme F420-0 => Coenzyme F420-1. Coenzyme F420-0 + GTP + L-Glutamate <=> Coenzyme F420-1 + GDP + Orthophosphate (R09399, EC 6.3.2.31). Catalysed by dehydro coenzyme F420 reductase / coenzyme F420-0:L-glutamate ligase / coenzyme F420-1:gamma-L-glutamate ligase: PT015_23825.
(6) Coenzyme F420-1 => Coenzyme F420. Coenzyme F420-1 + GTP + L-Glutamate <=> Coenzyme F420 + GDP + Orthophosphate (R09400, EC 6.3.2.34). Catalysed by dehydro coenzyme F420 reductase / coenzyme F420-0:L-glutamate ligase / coenzyme F420-1:gamma-L-glutamate ligase: PT015_23825.

## Reaction sequence 3 (genes listed for only part of it)
(1) D-Ribulose 5-phosphate + Formaldehyde => D-arabino-Hex-3-ulose 6-phosphate. Reaction R05338. No gene is listed for this step.
(2) D-arabino-Hex-3-ulose 6-phosphate => D-Fructose 6-phosphate. Reaction R05339. No gene is listed for this step.
(3) D-Fructose 6-phosphate => D-Fructose 1,6-bisphosphate. ATP + D-Fructose 6-phosphate <=> ADP + D-Fructose 1,6-bisphosphate (R00756, EC 2.7.1.11). Catalysed by ATP-dependent phosphofructokinase / diphosphate-dependent phosphofructokinase: PT015_01275.
(4) D-Fructose 1,6-bisphosphate <=> D-Glyceraldehyde 3-phosphate. D-Fructose 1,6-bisphosphate <=> Glycerone phosphate + D-Glyceraldehyde 3-phosphate (R01068, EC 4.1.2.13). Catalysed by fructose-bisphosphate aldolase, class I: PT015_00495; fructose-bisphosphate aldolase, class II: fbaA (PT015_20295).

## Further reactions
- Glycine => L-Serine. 5,10-Methylenetetrahydrofolate + Glycine + H2O <=> Tetrahydrofolate + L-Serine (R00945, EC 2.1.2.1). Catalysed by glycine hydroxymethyltransferase: glyA (PT015_11830).
- 2-Phospho-D-glycerate <=> Phosphoenolpyruvate. 2-Phospho-D-glycerate <=> Phosphoenolpyruvate + H2O (R00658, EC 4.2.1.11). Catalysed by enolase 1/2/3: eno (PT015_12120).
- Phosphoenolpyruvate => Oxaloacetate. Orthophosphate + Oxaloacetate <=> H2O + Phosphoenolpyruvate + CO2 (R00345, EC 4.1.1.31). Catalysed by phosphoenolpyruvate carboxylase: ppc (PT015_03895).
- Oxaloacetate => (S)-Malate. (S)-Malate + NAD+ <=> Oxaloacetate + NADH + H+ (R00342, EC 1.1.1.37). Catalysed by malate dehydrogenase: PT015_10875.
- 5,10-Methylenetetrahydromethanopterin => 5-Methyl-5,6,7,8-tetrahydromethanopterin. 5,10-Methylenetetrahydromethanopterin + Reduced coenzyme F420 <=> 5-Methyl-5,6,7,8-tetrahydromethanopterin + Coenzyme F420 (R04464, EC 1.5.98.2). Catalysed by 5,10-methylenetetrahydromethanopterin reductase: PT015_06220.
- Acetate <=> Acetyl phosphate. ATP + Acetate <=> ADP + Acetyl phosphate (R00315, EC 2.7.2.1). Catalysed by acetate kinase: PT015_20490.
- Acetyl phosphate <=> Acetyl-CoA. Acetyl-CoA + Orthophosphate <=> CoA + Acetyl phosphate (R00230, EC 2.3.1.8). Catalysed by phosphate acetyltransferase: pta (PT015_20485).
- Acetate <=> Acetyl-CoA. ATP + Acetate + CoA <=> AMP + Diphosphate + Acetyl-CoA (R00235, EC 6.2.1.1). Catalysed by acetyl-CoA synthetase: acs (PT015_16055).
- (2R)-3-Sulfolactate => 3-Sulfopyruvate. (2R)-3-Sulfolactate + NAD+ <=> 3-Sulfopyruvate + NADH + H+ (R07136, EC 1.1.1.37). Catalysed by malate dehydrogenase: PT015_10875.
- D-Fructose 1,6-bisphosphate => D-Fructose 6-phosphate. D-Fructose 1,6-bisphosphate + H2O <=> D-Fructose 6-phosphate + Orthophosphate (R00762, EC 3.1.3.11). Catalysed by fructose-1,6-bisphosphatase II: glpX (PT015_11795).
- L-Serine => 5,10-Methylenetetrahydromethanopterin. L-Serine + 5,6,7,8-Tetrahydromethanopterin <=> 5,10-Methylenetetrahydromethanopterin + Glycine + H2O (R09099, EC 2.1.2.1). Catalysed by glycine hydroxymethyltransferase: glyA.
- 2-Phospho-D-glycerate <=> 3-Phospho-D-glycerate (R01518, EC 5.4.2.11). Catalysed by 2,3-bisphosphoglycerate-dependent phosphoglycerate mutase: PT015_21105.
- Phosphoenolpyruvate => Enolpyruvoyl-2-diphospho-5'-guanosine. Phosphoenolpyruvate + GTP <=> Enolpyruvoyl-2-diphospho-5'-guanosine + Diphosphate (R12646, EC 2.7.7.105). Catalysed by 2-phospho-L-lactate/phosphoenolpyruvate guanylyltransferase: cofC.
- Enolpyruvoyl-2-diphospho-5'-guanosine + 7,8-Didemethyl-8-hydroxy-5-deazariboflavin => Dehydro coenzyme F420-0. Enolpyruvoyl-2-diphospho-5'-guanosine + 7,8-Didemethyl-8-hydroxy-5-deazariboflavin <=> GMP + Dehydro coenzyme F420-0 (R12648, EC 2.7.8.28). Catalysed by LPPG:FO 2-phospho-L-lactate transferase: cofD.
- Dehydro coenzyme F420-0 => Coenzyme F420-0. Coenzyme F420-0 + FMN <=> Dehydro coenzyme F420-0 + Reduced FMN (R12720, EC 1.3.8.17). Catalysed by dehydro coenzyme F420 reductase / coenzyme F420-0:L-glutamate ligase / coenzyme F420-1:gamma-L-glutamate ligase: PT015_23825.
- Formate => CO2. Formate + NAD+ <=> H+ + CO2 + NADH (R00519, EC 1.17.1.9). Catalysed by formate dehydrogenase: PT015_19575.
- S-(Hydroxymethyl)glutathione => S-Formylglutathione. S-(Hydroxymethyl)glutathione + NAD+ <=> S-Formylglutathione + NADH + H+ (R06983, EC 1.1.1.284). Catalysed by S-(hydroxymethyl)glutathione dehydrogenase / alcohol dehydrogenase: PT015_14945.

This pathway is Methane metabolism - Candidatus Mycobacterium wuenschmannii.
KEGG pathway mwu00680
Class: Metabolism > Energy metabolism

Methane is metabolized principally by methanotrophs and methanogens in the global carbon cycle. Methanotrophs consume methane as the only source of carbon, while methanogens produce methane as a metabolic byproduct. Methylotrophs, which are microorganisms that can obtain energy for growth by oxidizing one-carbon compounds, such as methanol and methane, are situated between methanotrophs and methanogens. Methanogens can obtain energy for growth by converting a limited number of substrates to methane under anaerobic conditions. Three types of methanogenic pathways are known: CO2 to methane, methanol to methane, and acetate to methane. Methanogens use 2-mercaptoethanesulfonate (CoM; coenzyme M) as the terminal methyl carrier in methanogenesis and have four enzymes for CoM biosynthesis. Coenzyme B-Coenzyme M heterodisulfide reductase (Hdr), requiring for the final reaction steps of methanogenic pathway, is divided into two types: cytoplasmic HdrABC in most methanogens and membrane-bound HdrED in Methanosarcina species. In methanotrophs and methyltrophs methane is oxidized to form formaldehyde, which is at the diverging point for further oxidation to CO2 for energy source and assimilation for biosynthesis. There are three pathways that convert formaldehyde to C2 or C3 compounds: serine pathway, ribulose monophosphate pathway, and xylulose monophosphate pathway. The first two pathways are found in prokaryotes and the third is found in yeast. As a special case of methylotrophs, various amines can be used as carbon sources in trimethylamine metabolism.

## Modules complete in this genome
- Serine biosynthesis, glycerate-3P => serine (M00020)
